A KEGG organism pathway
Organism: Gloeobacter morelensis (Prokaryotes > Bacteria > Cyanobacteriota > Gloeobacter)
The steps and any description are KEGG's general ones. This genome's genes are matched to them by orthology.

Reaction sequence 1 (genes listed for only part of it)
Step 1: L-Glutamate => 4-Aminobutanoate. Reaction R00261. No gene is listed for this step.
Step 2: 4-Aminobutanoate <=> Succinate semialdehyde. 4-Aminobutanoate + 2-Oxoglutarate <=> Succinate semialdehyde + L-Glutamate (R01648, EC 2.6.1.19). Catalysed by 4-aminobutyrate aminotransferase: ISF26_21840.
Step 3: Succinate semialdehyde => Succinate. Succinate semialdehyde + NAD+ + H2O <=> Succinate + NADH + H+ (R00713, EC 1.2.1.16). Catalysed by succinate-semialdehyde dehydrogenase / glutarate-semialdehyde dehydrogenase: ISF26_03265. Alternatively: Succinate semialdehyde + NADP+ + H2O <=> Succinate + NADPH + H+ (R00714, EC 1.2.1.16, 1.2.1.79). Catalysed by succinate-semialdehyde dehydrogenase / glutarate-semialdehyde dehydrogenase: ISF26_03265.

Further reactions
- Succinate <=> Fumarate. Quinone + Succinate <=> Hydroquinone + Fumarate (R02164, EC 1.3.5.1). Catalysed by succinate dehydrogenase flavoprotein subunit: ISF26_21520; succinate dehydrogenase iron-sulfur subunit: ISF26_20390.
- Pyruvate => Acetyl-CoA. Acetyl-CoA + Formate <=> CoA + Pyruvate (R00212, EC 2.3.1.54). Catalysed by formate C-acetyltransferase: ISF26_07270.
- Pyruvate => (S)-2-Acetolactate. (S)-2-Acetolactate + CO2 <=> 2 Pyruvate (R00226, EC 2.2.1.6). Catalysed by acetolactate synthase I/II/III large subunit: ISF26_03270, ilvB (ISF26_20715); acetolactate synthase I/III small subunit: ilvN (ISF26_20240).
- (S)-2-Acetolactate => (R)-Acetoin. (S)-2-Acetolactate <=> (R)-Acetoin + CO2 (R02948, EC 4.1.1.5). Catalysed by acetolactate decarboxylase: budA (ISF26_01720).

Other genes on the map
- ISF26_20385: CoB--CoM heterodisulfide reductase iron-sulfur subunit

The pathway described above: Butanoate metabolism - Gloeobacter morelensis
KEGG pathway gml00650
Class: Metabolism > Carbohydrate metabolism
